DUMP biosynthesis in Variovorax paradoxus

Class: Pyrimidine metabolism. Proteins placed by automatic annotation (unreviewed entries).

Sub-pathway: dUMP from dCTP (dUTP route)
Step 1 of 2: dCTP deaminase (EC 3.5.4.13). Genes: dcd (VPARA_48100, A0A0H2LUZ3)
  dCTP + H2O + H(+) = dUTP + NH4(+) [RHEA:22680]
Step 2 of 2: dUTP diphosphatase (EC 3.6.1.23). Genes: dut (VPARA_31030, A0A0H2M4J0)
  dUTP + H2O = dUMP + diphosphate + H(+) [RHEA:10248]
